1,6-anhydro-N-acetylmuramate degradation in Mucilaginibacter corticis

Class: Amino-sugar metabolism. Proteins placed by automatic annotation (unreviewed entries).

Member: anhydro-N-acetylmuramic acid kinase (EC 2.7.1.170). Genes: anmK (FO440_06775, A0A556MVJ2)
  1,6-anhydro-N-acetyl-beta-muramate + ATP + H2O = N-acetyl-D-muramate 6-phosphate + ADP + H(+) [RHEA:24952]
